Organism: Botryobasidium botryosum FD-172 SS1. Proteins placed by automatic annotation (unreviewed entries).

Sub-pathway: nicotinate D-ribonucleotide from nicotinate
Step 1 of 1: nicotinate phosphoribosyltransferase (EC 6.3.4.21). Genes: BOTBODRAFT_33453 (A0A067MNI7)
  5-phospho-alpha-D-ribose 1-diphosphate + nicotinate + ATP + H2O = nicotinate beta-D-ribonucleotide + ADP + phosphate + diphosphate [RHEA:36163]

Sub-pathway: quinolinate from L-kynurenine
Step 1 of 3: kynurenine 3-monooxygenase (EC 1.14.13.9). Genes: BNA4 (BOTBODRAFT_29428, A0A067MQT8)
  L-kynurenine + NADPH + O2 + H(+) = 3-hydroxy-L-kynurenine + NADP(+) + H2O [RHEA:20545]
Step 2 of 3: kynureninase (EC 3.7.1.3). Genes: BNA5 (BOTBODRAFT_155174, A0A067MR86)
  3-hydroxy-L-kynurenine + H2O = 3-hydroxyanthranilate + L-alanine + H(+) [RHEA:25143]
  L-kynurenine + H2O = anthranilate + L-alanine + H(+) [RHEA:16813]
Step 3 of 3: 3-hydroxyanthranilate 3,4-dioxygenase (EC 1.13.11.6). Genes: BNA1 (BOTBODRAFT_179171, A0A067M0T1)
  3-hydroxyanthranilate + O2 = (2Z,4Z)-2-amino-3-carboxymuconate 6-semialdehyde [RHEA:17953]

Sub-pathway: nicotinate D-ribonucleotide from quinolinate
Step 1 of 1: nicotinate-nucleotide diphosphorylase (carboxylating) (EC 2.4.2.19). Genes: BOTBODRAFT_30153 (A0A067MNN1)
  nicotinate beta-D-ribonucleotide + CO2 + diphosphate = quinolinate + 5-phospho-alpha-D-ribose 1-diphosphate + 2 H(+) [RHEA:12733]

Sub-pathway: deamido-NAD(+) from nicotinate D-ribonucleotide
Step 1 of 1: nicotinate-nucleotide adenylyltransferase (EC 2.7.7.18); nicotinamide-nucleotide adenylyltransferase (EC 2.7.7.1). Genes: BOTBODRAFT_169130 (A0A067MXB4)
  nicotinate beta-D-ribonucleotide + ATP + H(+) = deamido-NAD(+) + diphosphate [RHEA:22860]
  beta-nicotinamide D-ribonucleotide + ATP + H(+) = diphosphate + NAD(+) [RHEA:21360]

Sub-pathway: NAD(+) from deamido-NAD(+) (L-Gln route)
Step 1 of 1: NAD(+) synthase (glutamine-hydrolyzing) (EC 6.3.5.1). Genes: BOTBODRAFT_112092 (A0A067MM85)
  deamido-NAD(+) + L-glutamine + ATP + H2O = L-glutamate + AMP + diphosphate + NAD(+) + H(+) [RHEA:24384]

Pathway: NAD(+) biosynthesis (cofactor biosynthesis) in Botryobasidium botryosum FD-172 SS1.
